One subsystem of Gut microbiome atlas model msp_1281, a genome-scale metabolic model of unclassified Elusimicrobia (metagenomic species pangenome msp_1281): 10 reactions.
The model file names no subsystems; reactions are grouped by the subsystem or pathway that their identifiers have in BiGG, VMH, KEGG or MetaCyc, so a group may be only a fragment of its pathway.

- H2O + 2-Oxoglutaramate => NH3 + 2-Oxoglutarate in the cytosol. 2-Oxoglutaramate amidohydrolase (EC 3.5.1.3), no gene assigned.
- NADPH + 2-Oxoglutarate + L-Glutamine + H+ => NADP + 2 L-Glutamate in the cytosol. L-Glutamate:NADP+ oxidoreductase (transaminating) (EC 1.4.1.13), no gene assigned.
- ATP + NH3 + L-Glutamate => ADP + Phosphate + L-Glutamine + H+ in the cytosol. L-Glutamate:ammonia ligase (ADP-forming) (EC 6.3.1.2), no gene assigned.
- H2O + ATP + L-Aspartate + L-Glutamine => PPi + AMP + L-Glutamate + L-Asparagine in the cytosol. L-aspartate:L-glutamine amido-ligase (AMP-forming) (EC 6.3.5.4), no gene assigned.
- 2-Oxoglutarate + L-Alanine <=> Pyruvate + L-Glutamate in the cytosol. L-Alanine:2-oxoglutarate aminotransferase (EC 2.6.1.2), no gene assigned.
- 2-Oxoglutarate + L-Aspartate <=> L-Glutamate + Oxaloacetate in the cytosol. L-Aspartate:2-oxoglutarate aminotransferase (EC 2.6.1.1), no gene assigned.
- L-Glutamine + D-fructose-6-phosphate => L-Glutamate + D-Glucosamine phosphate in the cytosol. L-Glutamine:D-fructose-6-phosphate aminotransferase (hexose (EC 2.6.1.16), no gene assigned.
- NADPH + NH3 + 2-Oxoglutarate + H+ => H2O + NADP + L-Glutamate in the cytosol. L-Glutamate:NADP+ oxidoreductase (deaminating) (EC 1.4.1.3, 1.4.1.4), no gene assigned.
- H2O + 2-Oxosuccinamate => NH3 + Oxaloacetate in the cytosol. 2-Oxosuccinamate amidohydrolase (EC 3.5.1.3), no gene assigned.
- H2O + O2 + L-Aspartate => NH3 + H2O2 + Oxaloacetate in the cytosol. L-Aspartic acid:oxygen oxidoreductase (deaminating) (EC 1.4.3.2, 1.4.3.16), no gene assigned.

Subsystem: Alanine, aspartate and glutamate metabolism